A KEGG organism pathway
Organism: Candidatus Dehalogenimonas loeffleri (Prokaryotes > Bacteria > Chloroflexota > Dehalogenimonas)
The steps and any description are KEGG's general ones. This genome's genes are matched to them by orthology.
Only part of this genome's gene assignments is listed here.

[Reaction sequence 1 (genes listed for only part of it)]
1) Cob(II)yrinate a,c diamide => Adenosyl cobyrinate a,c diamide. Reaction R12184.
2) Adenosyl cobyrinate a,c diamide => Adenosyl cobyrinate hexaamide. Reaction R05225.
3) Adenosyl cobyrinate hexaamide => Adenosyl cobinamide. ATP + Adenosyl cobyrinate hexaamide + (R)-1-Aminopropan-2-ol <=> ADP + Orthophosphate + Adenosyl cobinamide (R07302, EC 6.3.1.10). Catalysed by adenosylcobinamide-phosphate synthase: V8247_08155.
4) Adenosyl cobinamide => Adenosyl cobinamide phosphate. Adenosyl cobinamide + ATP <=> Adenosyl cobinamide phosphate + ADP (R05221, EC 2.7.1.156). Catalysed by adenosylcobinamide kinase / adenosylcobinamide-phosphate guanylyltransferase: cobU (V8247_08180). Alternatively: Adenosyl cobinamide + GTP <=> Adenosyl cobinamide phosphate + GDP (R06558, EC 2.7.1.156). Catalysed by adenosylcobinamide kinase / adenosylcobinamide-phosphate guanylyltransferase: cobU.
- Alternative to steps 3-4: Adenosyl cobyrinate hexaamide => Adenosyl cobinamide phosphate. Adenosyl cobyrinate hexaamide + D-1-Aminopropan-2-ol O-phosphate + ATP <=> Adenosyl cobinamide phosphate + ADP + Orthophosphate (R06529, EC 6.3.1.10). Catalysed by adenosylcobinamide-phosphate synthase: V8247_08155.
5) Adenosyl cobinamide phosphate => Adenosine-GDP-cobinamide. Adenosyl cobinamide phosphate + GTP <=> Adenosine-GDP-cobinamide + Diphosphate (R05222, EC 2.7.7.62). Catalysed by adenosylcobinamide kinase / adenosylcobinamide-phosphate guanylyltransferase: cobU.
6) New starting compound: Dimethylbenzimidazole => N1-(5-Phospho-alpha-D-ribosyl)-5,6-dimethylbenzimidazole. Nicotinate D-ribonucleotide + Dimethylbenzimidazole <=> Nicotinate + N1-(5-Phospho-alpha-D-ribosyl)-5,6-dimethylbenzimidazole + H+ (R04148, EC 2.4.2.21). Catalysed by nicotinate-nucleotide--dimethylbenzimidazole phosphoribosyltransferase: cobT (V8247_08165).
7) N1-(5-Phospho-alpha-D-ribosyl)-5,6-dimethylbenzimidazole => alpha-Ribazole. Reaction R04594.
8) Adenosine-GDP-cobinamide + alpha-Ribazole => Cobamide coenzyme. Cobamide coenzyme + GMP <=> Adenosine-GDP-cobinamide + alpha-Ribazole (R05223, EC 2.7.8.26). Catalysed by adenosylcobinamide-GDP ribazoletransferase: cobS (V8247_08170).

[Reaction sequence 2 (genes listed for only part of it)]
1) L-Glutamate => L-Glutamyl-tRNA(Glu). tRNA(Glu) + L-Glutamate + ATP <=> L-Glutamyl-tRNA(Glu) + Diphosphate + AMP (R05578, EC 6.1.1.17). Catalysed by glutamyl-tRNA synthetase: gltX (V8247_05130).
2) L-Glutamyl-tRNA(Glu) => (S)-4-Amino-5-oxopentanoate. L-Glutamyl-tRNA(Glu) + NADPH + H+ <=> (S)-4-Amino-5-oxopentanoate + tRNA(Glu) + NADP+ (R04109, EC 1.2.1.70). Catalysed by glutamyl-tRNA reductase: hemA (V8247_01965), hemA (V8247_06935).
3) (S)-4-Amino-5-oxopentanoate => 5-Aminolevulinate. 5-Aminolevulinate <=> (S)-4-Amino-5-oxopentanoate (R02272, EC 5.4.3.8). Catalysed by glutamate-1-semialdehyde 2,1-aminomutase: hemL (V8247_06955).
4) 5-Aminolevulinate => Porphobilinogen. 2 5-Aminolevulinate <=> Porphobilinogen + 2 H2O (R00036, EC 4.2.1.24). Catalysed by porphobilinogen synthase: hemB (V8247_06950).
5) Porphobilinogen => Hydroxymethylbilane. 4 Porphobilinogen + H2O <=> Hydroxymethylbilane + 4 Ammonia (R00084, EC 2.5.1.61). Catalysed by hydroxymethylbilane synthase: hemC (V8247_06940).
6) Hydroxymethylbilane => Uroporphyrinogen III. Hydroxymethylbilane <=> Uroporphyrinogen III + H2O (R03165, EC 4.2.1.75). Catalysed by uroporphyrinogen III methyltransferase / synthase: cobA (V8247_06945).
7) Uroporphyrinogen III => Coproporphyrinogen III. Reaction R03197.
8) Coproporphyrinogen III => Protoporphyrinogen IX. Reaction R03220 or R06895.
9) Protoporphyrinogen IX => Protoporphyrin. Reaction R03222 or R09489 or R12605.
10) Protoporphyrin => Heme. Reaction R00310.

[Further reactions]
- Uroporphyrinogen III => Precorrin 2. 2 S-Adenosyl-L-methionine + Uroporphyrinogen III <=> 2 S-Adenosyl-L-homocysteine + Precorrin 2 (R03194, EC 2.1.1.107). Catalysed by uroporphyrinogen III methyltransferase / synthase: cobA.
- Cobalt-sirohydrochlorin => Cobalt-factor III. Cobalt-sirohydrochlorin + S-Adenosyl-L-methionine <=> Cobalt-factor III + S-Adenosyl-L-homocysteine (R05808, EC 2.1.1.151). Catalysed by precorrin-2/cobalt-factor-2 C20-methyltransferase: cobI (V8247_01980).
- Cobalt-factor III => Cobalt-precorrin 4. S-Adenosyl-L-methionine + Cobalt-factor III + Reduced acceptor <=> S-Adenosyl-L-homocysteine + Cobalt-precorrin 4 + Acceptor (R11580, EC 2.1.1.272). Catalysed by cobalt-precorrin 5A hydrolase / cobalt-factor III methyltransferase / precorrin-3B C17-methyltransferase: cobJ (V8247_01990).
- Cobalt-precorrin 4 => Cobalt-precorrin 5A. Cobalt-precorrin 4 + S-Adenosyl-L-methionine <=> Cobalt-precorrin 5A + S-Adenosyl-L-homocysteine (R05810, EC 2.1.1.271). Catalysed by precorrin-4/cobalt-precorrin-4 C11-methyltransferase: cobM (V8247_01985).
- Cobalt-precorrin 5A => Cobalt-precorrin 5B. Cobalt-precorrin 5A + H2O <=> Cobalt-precorrin 5B + Acetaldehyde (R07772, EC 3.7.1.12). Catalysed by cobalt-precorrin 5A hydrolase / cobalt-factor III methyltransferase / precorrin-3B C17-methyltransferase: cobJ.
- Cobalt-dihydro-precorrin 6 => Cobalt-precorrin 7. Cobalt-dihydro-precorrin 6 + S-Adenosyl-L-methionine <=> Cobalt-precorrin 7 + S-Adenosyl-L-homocysteine + CO2 (R07774, EC 2.1.1.196). Catalysed by precorrin-6B C5,15-methyltransferase / cobalt-precorrin-6B C5,C15-methyltransferase: cbiE (V8247_01975).
- Cobalt-precorrin 7 => Cobalt-precorrin 8. Cobalt-precorrin 7 + S-Adenosyl-L-methionine <=> Cobalt-precorrin 8 + S-Adenosyl-L-homocysteine (R07775, EC 2.1.1.289). Catalysed by precorrin-6B C5,15-methyltransferase / cobalt-precorrin-6B C5,C15-methyltransferase: cbiE; cobalt-precorrin-7 (C5)-methyltransferase: cbiE (V8247_07595).
- Precorrin 2 => Precorrin 3A. S-Adenosyl-L-methionine + Precorrin 2 <=> S-Adenosyl-L-homocysteine + Precorrin 3A + H+ (R03948, EC 2.1.1.130). Catalysed by precorrin-2/cobalt-factor-2 C20-methyltransferase: cobI.
- Precorrin 3B => Precorrin 4. S-Adenosyl-L-methionine + Precorrin 3B <=> S-Adenosyl-L-homocysteine + Precorrin 4 (R05180, EC 2.1.1.131). Catalysed by cobalt-precorrin 5A hydrolase / cobalt-factor III methyltransferase / precorrin-3B C17-methyltransferase: cobJ.
- Precorrin 4 => Precorrin 5. S-Adenosyl-L-methionine + Precorrin 4 <=> S-Adenosyl-L-homocysteine + Precorrin 5 (R05181, EC 2.1.1.133). Catalysed by precorrin-4/cobalt-precorrin-4 C11-methyltransferase: cobM.
- Precorrin 6Y => Precorrin 8X. 2 S-Adenosyl-L-methionine + Precorrin 6Y <=> 2 S-Adenosyl-L-homocysteine + Precorrin 8X + CO2 (R05149, EC 2.1.1.132). Catalysed by precorrin-6B C5,15-methyltransferase / cobalt-precorrin-6B C5,C15-methyltransferase: cbiE.

This pathway is Porphyrin metabolism - Candidatus Dehalogenimonas loeffleri.
KEGG pathway dlf00860
Class: Metabolism > Metabolism of cofactors and vitamins
